# Pyruvate metabolism - Firmicutes bacterium ASF500
KEGG pathway fbs00620
Organism: Firmicutes bacterium ASF500 (Prokaryotes > Bacteria > other Bacillota > unclassified Bacillota)
Genes are placed on KEGG's reference pathway by orthology. The organism may not use every step.
Only part of this genome's gene assignments is listed here.
Class: Metabolism > Carbohydrate metabolism

[Phosphate acetyltransferase-acetate kinase pathway, acetyl-CoA => acetate (module M00579, complete in this genome)]
(1) Acetyl-CoA <=> Acetyl phosphate. Acetyl-CoA + Orthophosphate <=> CoA + Acetyl phosphate (R00230, EC 2.3.1.8). Catalysed by phosphate acetyltransferase: pta_1 (N510_002422).
(2) Acetyl phosphate <=> Acetate. ATP + Acetate <=> ADP + Acetyl phosphate (R00315, EC 2.7.2.1). Catalysed by acetate kinase: ackA (N510_000281).

[Further reactions]
Pyruvate <=> Acetyl-CoA. 2 Reduced ferredoxin + Acetyl-CoA + CO2 + 2 H+ <=> 2 Oxidized ferredoxin + Pyruvate + CoA (R01196, EC 1.2.7.1). Catalysed by pyruvate-ferredoxin/flavodoxin oxidoreductase: N510_000606.
Pyruvate <=> Acetyl-CoA. Pyruvate + CoA + Oxidized flavodoxin <=> Acetyl-CoA + CO2 + Reduced flavodoxin (R10866, EC 1.2.8.1). Catalysed by pyruvate-ferredoxin/flavodoxin oxidoreductase: N510_000606.
Pyruvate <=> Phosphoenolpyruvate. ATP + Pyruvate + Orthophosphate <=> AMP + Phosphoenolpyruvate + Diphosphate (R00206, EC 2.7.9.1). Catalysed by pyruvate, orthophosphate dikinase: ppdK (N510_001100).
Phosphoenolpyruvate => Pyruvate. ATP + Pyruvate <=> ADP + Phosphoenolpyruvate (R00200, EC 2.7.1.40). Catalysed by pyruvate kinase: pyk_1 (N510_001503), pyk_2 (N510_002735).
Acetyl-CoA => Acetoacetyl-CoA. 2 Acetyl-CoA <=> CoA + Acetoacetyl-CoA (R00238, EC 2.3.1.9). Catalysed by acetyl-CoA C-acetyltransferase: thlA (N510_002248).
Pyruvate => Oxaloacetate. ATP + Pyruvate + HCO3- <=> ADP + Orthophosphate + Oxaloacetate (R00344, EC 6.4.1.1). Catalysed by pyruvate carboxylase subunit B: oadA (N510_003017).
Acetyl-CoA => Malonyl-CoA. ATP + Acetyl-CoA + HCO3- <=> ADP + Orthophosphate + Malonyl-CoA (R00742, EC 6.4.1.2). Catalysed by acetyl-CoA carboxylase, biotin carboxylase subunit: accC (N510_001938); acetyl-CoA carboxylase carboxyl transferase subunit beta: accD (N510_001939); acetyl-CoA carboxylase biotin carboxyl carrier protein: accB_2 (N510_001937).
Acetyl-CoA => alpha-Isopropylmalate. alpha-Isopropylmalate + CoA <=> Acetyl-CoA + 3-Methyl-2-oxobutanoic acid + H2O (R01213, EC 2.3.3.13). Catalysed by 2-isopropylmalate synthase: leuA (N510_001096).
Oxaloacetate <=> Phosphoenolpyruvate. ATP + Oxaloacetate <=> ADP + Phosphoenolpyruvate + CO2 (R00341, EC 4.1.1.49). Catalysed by phosphoenolpyruvate carboxykinase (ATP): pckA (N510_000843).
Phosphoenolpyruvate => Pyruvate. Nucleoside triphosphate + Pyruvate <=> NDP + Phosphoenolpyruvate (R02320, EC 2.7.1.40). Catalysed by pyruvate kinase: pyk_1, pyk_2.
Oxaloacetate => Pyruvate. Oxaloacetate + 2 Sodium cation <=> Pyruvate + CO2 + 2 Sodium cation (R12212, EC 7.2.4.2). Catalysed by carboxybiotin decarboxylase: gcdB_1 (N510_000269), gcdB_2 (N510_000909).
(S)-Malate <=> Fumarate. (S)-Malate <=> Fumarate + H2O (R01082, EC 4.2.1.2). Catalysed by fumarate hydratase subunit alpha: ttdA (N510_002758); fumarate hydratase subunit beta: fumB (N510_002760).
(S)-Lactate <=> Pyruvate. (S)-Lactate + NAD+ <=> Pyruvate + NADH + H+ (R00703, EC 1.1.1.27). Catalysed by L-lactate dehydrogenase: ldh (N510_000951).
Acetaldehyde <=> Acetate. Acetaldehyde + NAD+ + H2O <=> Acetate + NADH + H+ (R00710, EC 1.2.1.3). Catalysed by aldehyde dehydrogenase (NAD+): aldH1 (N510_001122).

[Modules complete in this genome]
Phosphate acetyltransferase-acetate kinase pathway, acetyl-CoA => acetate (M00579)
Pyruvate oxidation, pyruvate => acetyl-CoA (M00307)
